Path2Models BMID000000140437: Reactions with no subsystem (part 2 of 4)
Organism: Thermotoga sp. (strain RQ2)
515 reactions and 297 genes.

reaction | equation | compartment | EC | gene rule | PMID
MNXR21689_i | fluoroacetaldehyde + glycerone phosphate <=> 5-fluoro-5-deoxy-d-ribulose-1-phosphate | intracellular | - | - | -
MNXR21667_i | 5'-chloro-5'-deoxyadenosine + phosphate <=> 5-chloro-5-deoxyribose 1-phosphate + adenine | intracellular | 2.4.2.1 | MetaCyc_GH49_1122_MONOMER or MetaCyc_GH49_1301_MONOMER | -
MNXR61903_i | S-adenosyl-L-methionine + peptidyl-glutamate <=> a protein-L-glutamate--O5-methyl-ester + S-adenosyl-L-homocysteine | intracellular | 2.1.1.80 | MetaCyc_GH49_482_MONOMER | -
MNXR62022_i | methanol + peptidyl-glutamate <=> a protein-L-glutamate--O5-methyl-ester + H2O | intracellular | 3.1.1.61 | MetaCyc_GH49_542_MONOMER | -
MNXR59168_i: S-adenosyl-L-methionine:tRNA 5-methylaminomethyl-2-thiouridine methyltransferase | H(+) + S-adenosyl-L-homocysteine + tRNA containing 5-methylaminomethyl-2-thiouridylate <=> S-adenosyl-L-methionine + a tRNA containing 5-aminomethyl-2-thiouridine | intracellular | 2.1.1.61 | MetaCyc_GH49_423_MONOMER | -
MNXR19361_i | H(+) + S-adenosyl-L-homocysteine + a protein L-β-isoaspartate α-methyl ester <=> S-adenosyl-L-methionine + a [protein]-L-β-isoaspartate | intracellular | 2.1.1.77 | MetaCyc_GH49_229_MONOMER | -
MNXR24845_i | S-adenosyl-L-homocysteine + N7-methylguanine46 in tRNA <=> guanine46 in tRNA + S-adenosyl-L-methionine | intracellular | 2.1.1.33 | MetaCyc_GH49_2_MONOMER | -
MNXR8095_i: S-adenosyl-L-methionine:fluoride adenosyltransferase | 5'-deoxy-5'-fluoroadenosine + L-methionine zwitterion <=> S-adenosyl-L-methionine + fluoride | intracellular | 2.5.1.63 | MetaCyc_GH49_274_MONOMER | -
MNXR6043_i | S-adenosyl-L-homocysteine + precorrin-2(7-) <=> S-adenosyl-L-methionine + precorrin-1(8-) | intracellular | 2.1.1.107 | MetaCyc_GH49_224_MONOMER or MetaCyc_GH49_1864_MONOMER | -
MNXR5475_i: S-adenosyl-L-methionine:uroporphyrinogen-III C-methyltransferase | H(+) + S-adenosyl-L-homocysteine + precorrin-1(8-) <=> S-adenosyl-L-methionine + uroporphyrinogen III(8-) | intracellular | 2.1.1.107 | - | -
MNXR5286_i | H(+) + 2 S-adenosyl-L-homocysteine + precorrin-2(7-) <=> 2 S-adenosyl-L-methionine + uroporphyrinogen III(8-) | intracellular | 2.1.1.107 | MetaCyc_GH49_1864_MONOMER | -
MNXR2930_i | H(+) + 2 L-methionine zwitterion <=> S-methyl-L-methionine zwitterion + homocysteine zwitterion | intracellular | 2.1.1.10 | MetaCyc_GH49_698_MONOMER | -
MNXR61744_i | H2O + a protein with N-terminal methionine <=> L-methionine zwitterion + a peptide | intracellular | 3.4.11.18 | MetaCyc_GH49_1415_MONOMER | -
MNXR61742_i | protein polypeptide chain <=> a peptide | intracellular | 3.4.11.15, 3.4.11.20, 3.4.11.21, 3.4.11.3, 3.4.11.6, 3.4.18.1, 3.4.21.-, 3.4.21.1, 3.4.21.10, 3.4.21.100, 3.4.21.102, 3.4.21.103, 3.4.21.106, 3.4.21.107, 3.4.21.108, 3.4.21.109, 3.4.21.112, 3.4.21.117, 3.4.21.118, 3.4.21.12, 3.4.21.19, 3.4.21.2, 3.4.21.20, 3.4.21.25, 3.4.21.26, 3.4.21.3, 3.4.21.34, 3.4.21.35, 3.4.21.36, 3.4.21.37, 3.4.21.39, 3.4.21.4, 3.4.21.48, 3.4.21.49, 3.4.21.50, 3.4.21.53, 3.4.21.57, 3.4.21.59, 3.4.21.61, 3.4.21.62, 3.4.21.63, 3.4.21.64, 3.4.21.65, 3.4.21.66, 3.4.21.67, 3.4.21.70, 3.4.21.71, 3.4.21.76, 3.4.21.78, 3.4.21.79, 3.4.21.80, 3.4.21.81, 3.4.21.82, 3.4.21.90, 3.4.21.91, 3.4.21.92, 3.4.21.93, 3.4.21.94, 3.4.21.96, 3.4.21.97, 3.4.21.99, 3.4.22.1, 3.4.22.10, 3.4.22.15, 3.4.22.16, 3.4.22.2, 3.4.22.25, 3.4.22.27, 3.4.22.3, 3.4.22.30, 3.4.22.31, 3.4.22.32, 3.4.22.33, 3.4.22.34, 3.4.22.35, 3.4.22.37, 3.4.22.38, 3.4.22.39, 3.4.22.41, 3.4.22.42, 3.4.22.43, 3.4.22.44, 3.4.22.46, 3.4.22.47, 3.4.22.48, 3.4.22.50, 3.4.22.51, 3.4.22.52, 3.4.22.6, 3.4.22.67, 3.4.22.7, 3.4.22.8, 3.4.23.1, 3.4.23.12, 3.4.23.16, 3.4.23.18, 3.4.23.19, 3.4.23.2, 3.4.23.20, 3.4.23.21, 3.4.23.22, 3.4.23.23, 3.4.23.24, 3.4.23.25, 3.4.23.26, 3.4.23.28, 3.4.23.29, 3.4.23.3, 3.4.23.30, 3.4.23.31, 3.4.23.32, 3.4.23.34, 3.4.23.40, 3.4.23.41, 3.4.23.42, 3.4.23.44, 3.4.23.47, 3.4.23.49, 3.4.23.5, 3.4.24.1, 3.4.24.11, 3.4.24.12, 3.4.24.15, 3.4.24.17, 3.4.24.18, 3.4.24.20, 3.4.24.21, 3.4.24.22, 3.4.24.23, 3.4.24.24, 3.4.24.25, 3.4.24.26, 3.4.24.27, 3.4.24.28, 3.4.24.29, 3.4.24.30, 3.4.24.31, 3.4.24.33, 3.4.24.34, 3.4.24.35, 3.4.24.36, 3.4.24.37, 3.4.24.38, 3.4.24.39, 3.4.24.40, 3.4.24.41, 3.4.24.42, 3.4.24.43, 3.4.24.44, 3.4.24.45, 3.4.24.46, 3.4.24.47, 3.4.24.48, 3.4.24.49, 3.4.24.50, 3.4.24.51, 3.4.24.52, 3.4.24.53, 3.4.24.54, 3.4.24.6, 3.4.24.60, 3.4.24.61, 3.4.24.62, 3.4.24.63, 3.4.24.65, 3.4.24.66, 3.4.24.67, 3.4.24.69, 3.4.24.72, 3.4.24.73, 3.4.24.74, 3.4.24.78, 3.4.24.81, 3.4.24.83, 3.4.24.85, 3.4.25.1, 5.3.4.1 | MetaCyc_GH49_1339_MONOMER or MetaCyc_GH49_371_MONOMER or MetaCyc_GH49_238_MONOMER or MetaCyc_GH49_184_MONOMER | -
MNXR61752_i | dipeptide <=> a peptide | intracellular | 3.4.14.1 | MetaCyc_GH49_614_MONOMER | -
MNXR61739_i | H2O + a peptide <=> an L-amino acid + a peptide | intracellular | 3.4.11.1, 3.4.11.14, 3.4.11.16, 3.4.11.9, 3.4.16.5, 3.4.17.1, 3.4.17.18, 3.4.17.19 | MetaCyc_GH49_584_MONOMER | -
MNXR61741_i | H2O + protein polypeptide chain <=> an L-amino acid + a peptide | intracellular | 3.4.11.-, 3.4.11.13, 3.4.11.22, 3.4.11.23 | MetaCyc_GH49_584_MONOMER | -
MNXR61786_i | H2O + a peptide with a leader sequence <=> a leader sequence + a peptide | intracellular | 3.4.21.89 | MetaCyc_GH49_1272_MONOMER | -
MNXR61809_i | H2O + a O-sialoglycoprotein <=> a peptide | intracellular | 3.4.24.57 | MetaCyc_GH49_833_MONOMER | -
MNXR22886_i | H(+) + 3-methyl-2-oxobutanoate <=> CO(2) + isobutyraldehyde | intracellular | 4.1.1.72 | MetaCyc_GH49_395_MONOMER | -
MNXR22890_i | H(+) + NADH(2-) + isobutyraldehyde <=> isobutanol + NAD(+) | intracellular | 1.1.1.1 | MetaCyc_GH49_515_MONOMER or MetaCyc_GH49_651_MONOMER | -
MNXR2968_i: L-Histidinol:NAD+ oxidoreductase | 3 H(+) + 2 NADH(2-) + L-histidine zwitterion <=> L-histidinol(1+) + H2O + 2 NAD(+) | intracellular | 1.1.1.23 | TRQ2_1767 or MetaCyc_GH49_1819_MONOMER | -
MNXR22908_i | H(+) + NADH(2-) + 2-methylbutanal <=> 2-methylbutan-1-ol + NAD(+) | intracellular | 1.1.1.1 | MetaCyc_GH49_515_MONOMER or MetaCyc_GH49_651_MONOMER | -
MNXR63912_i | H(+) + NADH(2-) + L-glutamine residue <=> an ubiquinol + NAD(+) | intracellular | 1.6.5.3, 1.6.5.9 | MetaCyc_GH49_1654_MONOMER or MetaCyc_GH49_1658_MONOMER or MetaCyc_GH49_1764_MONOMER | -
MNXR62271_i | ethanol + L-glutamine residue <=> an ubiquinol + acetaldehyde | intracellular | 1.1.5.5 | MetaCyc_GH49_515_MONOMER or MetaCyc_GH49_651_MONOMER | -
MNXR62045_i | 5 H(+) + NADH(2-) + L-glutamine residue <=> 4 H(+) + an ubiquinol + NAD(+) | intracellular | 1.6.5.3 | MetaCyc_GH49_964_MONOMER or MetaCyc_GH49_1360_MONOMER or MetaCyc_GH49_1653_MONOMER or MetaCyc_GH49_1654_MONOMER or MetaCyc_GH49_1658_MONOMER or MetaCyc_GH49_1764_MONOMER | -
MNXR63948_i | (S)-dihydroorotate + L-glutamine residue <=> an ubiquinol + orotate | intracellular | 1.3.5.2, 1.3.99.11 | MetaCyc_GH49_617_MONOMER | -
MNXR63900_i | L-glutamine residue + sn-glycerol 3-phosphate(2-) <=> an ubiquinol + glycerone phosphate | intracellular | 1.1.5.3 | - | -
MNXR1539_i: Phosphoenolpyruvate:glycerone phosphotransferase | pyruvate + glycerone phosphate <=> glycerone + phosphoenolpyruvate | intracellular | 2.7.1.121 | MetaCyc_GH49_655_MONOMER | -
MNXR61613_i | pyruvate + 3'-phospho-L-histidine <=> a [protein]-L-histidine + phosphoenolpyruvate | intracellular | 2.7.3.9 | MetaCyc_GH49_655_MONOMER | -
MNXR19579_i | H(+) + a protein N-phospho-L-histidine + ADP <=> ATP + a [protein]-L-histidine | intracellular | 2.7.13.3 | MetaCyc_GH49_1200_MONOMER or MetaCyc_GH49_1611_MONOMER or MetaCyc_GH49_74_MONOMER or MetaCyc_GH49_550_MONOMER or MetaCyc_GH49_1211_MONOMER | -
MNXR6776_i | oxaloacetate + phosphate <=> bicarbonate + phosphoenolpyruvate | intracellular | 4.1.1.31 | - | -
MNXR20175_i | H(+) + a carboxylated-biotinylated [BCCP dimer] + ADP + phosphate <=> ATP + bicarbonate + a biotinylated [BCCP dimer] | intracellular | 6.3.4.14 | - | -
MNXR1067_i: R07641 | 2 H(+) + carbamoyl phosphate(2-) + 2 ADP + phosphate <=> NH4(+) + 2 ATP + bicarbonate | intracellular | 6.3.4.16, 6.3.5.5 | MetaCyc_GH49_385_MONOMER or MetaCyc_GH49_386_MONOMER | -
MNXR21397_i | H(+) + diphosphate(3-) + N-acetylmuramoyl-L-alanyl-D-isoglutaminyl-N-(β-D-asparaginyl)-L-lysyl-D-alanyl-D-alanine-diphosphoundecaprenyl-N-acetylglucosamine + AMP <=> N-acetylmuramoyl-L-alanyl-D-isoglutaminyl-N-(β-D-asparatyl)-L-lysyl-D-alanyl-D-alanine-diphosphoundecaprenyl-N-acetylglucosamine + NH4(+) + ATP | intracellular | 6.3.1.- | MetaCyc_GH49_316_MONOMER | -
MNXR61902_i | H2O + a [protein]-L-glutamine <=> NH4(+) + peptidyl-glutamate | intracellular | 3.5.1.44 | MetaCyc_GH49_24_MONOMER | -
MNXR24226_i | H(+) + NH4(+) <=> NH4(+) | intracellular | - | - | -
MNXR62931_i | H(+) + 2-iminoacetate + H2O <=> NH4(+) + glyoxylate | intracellular | 1.4.3.19 | - | -
MNXR22522_i | 2 H2O + acetyl-CoA(4-) <=> 5 H(+) + CoA + glyoxylate | intracellular | - | - | -
RXN-13990 | L-4-hydroxy-2-keto-glutarate: C5H4O6 <=> glyoxylate + pyruvate | intracellular | - | MetaCyc_GH49_912_MONOMER | -
MNXR56370_i: 2-Acetolactate pyruvate-lyase (carboxylating) | pyruvate + 2-Hydroxyethyl-ThPP <=> H(+) + 2-acetyllactate + Thiamine diphosphate | intracellular | 2.2.1.6 | TRQ2_0388 or TRQ2_0389 | -
MNXR62612_i | Thiamine diphosphate + a [pyruvate dehydrogenase E2 protein] N6-S-acetyldihydrolipoyl-L-lysine <=> a [pyruvate dehydrogenase E2 protein] N6-lipoyl-L-lysine + 2-Hydroxyethyl-ThPP | intracellular | - | - | -
MNXR24112_i | H(+) + pyruvate + a [pyruvate dehydrogenase E2 protein] N6-lipoyl-L-lysine <=> CO(2) + a [pyruvate dehydrogenase E2 protein] N6-S-acetyldihydrolipoyl-L-lysine | intracellular | 1.2.4.1 | - | -
MNXR731_i: R03758 | 2 H(+) + L-2-amino-3-oxobutanoate <=> ammonioacetone + CO(2) | intracellular | 1.1.1.103 | - | -
MNXR64033_i | a cis-delta7-C26:1-[acp] + a malonyl-[acp] <=> a cis-delta9-3-oxo-C28:1-[acp] + CO(2) + holo-[acyl-carrier protein] | intracellular | 2.3.1.41 | MetaCyc_GH49_127_MONOMER | -
MNXR64035_i | H(+) + a cis-delta9-3-oxo-C28:1-[acp] + NADPH <=> a cis-delta9-3-hydroxyC28:1-[acp] + NADP(+) | intracellular | 1.1.1.100 | MetaCyc_GH49_957_MONOMER or MetaCyc_GH49_1144_MONOMER | -
MNXR14636_i: primary_alcohol:NADP+ oxidoreductase | H(+) + aldehyde + NADPH <=> NADP(+) + a primary alcohol | intracellular | 1.1.1.2, 1.1.1.71 | MetaCyc_GH49_515_MONOMER or MetaCyc_GH49_651_MONOMER | -
MNXR37389_i: alcohol:azurin oxidoreductase | a primary alcohol + an oxidized azurin <=> aldehyde + a reduced azurin | intracellular | 1.1.9.1 | MetaCyc_GH49_515_MONOMER or MetaCyc_GH49_651_MONOMER | -
MNXR37386_i | 2 an oxidized cytochrome cL + a primary alcohol <=> 2 a reduced cytochrome cL + aldehyde | intracellular | 1.1.2.7 | MetaCyc_GH49_515_MONOMER or MetaCyc_GH49_651_MONOMER | -
MNXR37387_i | a primary alcohol + 2 an oxidized cytochrome c550 <=> aldehyde + 2 a reduced cytochrome c550 | intracellular | 1.1.2.8 | MetaCyc_GH49_515_MONOMER or MetaCyc_GH49_651_MONOMER | -
MNXR59196_i: Glycerophosphodiester glycerophosphohydrolase | H2O + glycerol 1-phosphodiester <=> H(+) + sn-glycerol 3-phosphate(2-) + a primary alcohol | intracellular | 3.1.4.46 | MetaCyc_GH49_1327_MONOMER | -
MNXR62107_i | H2O + NAD(+) + a primary alcohol <=> H(+) + NADH(2-) + alkyl hydroperoxide | intracellular | 1.8.1.- | MetaCyc_GH49_562_MONOMER or MetaCyc_GH49_633_MONOMER or MetaCyc_GH49_1326_MONOMER | -
MNXR63926_i | thioredoxin + alkyl hydroperoxide <=> thioredoxin disulfide + H2O + a primary alcohol | intracellular | 1.11.1.15 | MetaCyc_GH49_122_MONOMER | -
MNXR56440_i: phosphate-monoester phosphohydrolase | a primary alcohol + phosphate <=> phosphate monoester (0) + H2O | intracellular | 3.1.3.1, 3.1.3.2 | MetaCyc_GH49_1630_MONOMER or MetaCyc_GH49_823_MONOMER | -
MNXR61688_i | H2O + alpha-D-glucosiduronic acid <=> H(+) + a primary alcohol + D-glucuronate | intracellular | 3.2.1.139 | MetaCyc_GH49_922_MONOMER | -
MNXR61450_i | [protein]-disulfide + H2O + a primary alcohol <=> alkyl hydroperoxide + 2 peptidyl-cysteine | intracellular | 1.11.1.15 | MetaCyc_GH49_122_MONOMER | -
MNXR61487_i | a DNA containing 6-O-methylguanine + peptidyl-cysteine <=> DNA (without 6-O-methylguanine) + a protein-S-methyl-L-cysteine | intracellular | 2.1.1.63 | MetaCyc_GH49_767_MONOMER or MetaCyc_GH49_1221_MONOMER | -
MNXR56524_i: alpha-L-fucoside fucohydrolase | H2O + alpha-L-fucoside <=> L-fucose + a primary alcohol | intracellular | 3.2.1.51 | MetaCyc_GH49_643_MONOMER | -
MNXR61891_i | acceptor beta-D-glucuronoside + H2O <=> a primary alcohol + D-glucuronate | intracellular | 3.2.1.31 | - | -
MNXR59173_i: Carboxylic-ester hydrolase | H(+) + fatty acid anion + a primary alcohol <=> carboxylic ester + H2O | intracellular | 3.1.1.1 | MetaCyc_GH49_943_MONOMER | -
MNXR61965_i | keto-D-fructuronate <=> D-glucuronate | intracellular | 5.3.1.12 | MetaCyc_GH49_914_MONOMER | -
MNXR7457_i: 2'-Deoxyribonucleoside diphosphate:oxidized-thioredoxin 2'-oxidoreductase | thioredoxin + ribonucleoside diphosphate <=> thioredoxin disulfide + H2O + 2'-deoxyribonucleoside diphosphate | intracellular | 1.17.4.1 | MetaCyc_GH49_860_MONOMER | -
MNXR64198_i | thioredoxin <=> thioredoxin disulfide + 2 e(-) | intracellular | - | - | -
MNXR21032_i | H(+) + NADH(2-) + (5-hydroxyindol-3-yl)acetaldehyde <=> NAD(+) + 5-hydroxytryptophol | intracellular | 1.1.1.1 | MetaCyc_GH49_515_MONOMER or MetaCyc_GH49_651_MONOMER | -
MNXR23954_i | H(+) + NADH(2-) + a trans hexadecenoyl-[acp] <=> a palmitoyl-[acp] + NAD(+) | intracellular | 1.3.1.9 | - | -
MNXR37887_i | H2O + a palmitoyl-[acp] <=> H(+) + palmitate + holo-[acyl-carrier protein] | intracellular | 3.1.2.14 | - | -
MNXR37888_i | H2O + a palmitoleoyl-[acp] <=> H(+) + holo-[acyl-carrier protein] + palmitoleate | intracellular | 3.1.2.14 | - | -
MNXR61131_i: acyl-ACP:1-acyl-sn-glycerol-3-phosphate 2-O-acyltransferase | a 1,2-diacylglycerol-3-phosphate + holo-[acyl-carrier protein] <=> 1-acyl-sn-glycerol 3-phosphate + acyl-[acyl-carrier protein] | intracellular | 2.3.1.51 | MetaCyc_GH49_1175_MONOMER | -
MNXR63931_i | a 1,2-diacylglycerol-3-phosphate + holo-[acyl-carrier protein] <=> 1-acyl-sn-glycerol 3-phosphate + a 2,3,4-saturated fatty acyl-[acp] | intracellular | 2.3.1.51 | - | -
MNXR61130_i: acyl-ACP:sn-glycerol-3-phosphate 1-O-acyltransferase | sn-glycerol 3-phosphate(2-) + acyl-[acyl-carrier protein] <=> 1-acyl-sn-glycerol 3-phosphate + holo-[acyl-carrier protein] | intracellular | 2.3.1.15 | MetaCyc_GH49_829_MONOMER | -
MNXR38007_i | 1-palmitoyl-sn-glycerol 3-phosphate + a palmitoyl-[acp] <=> dipalmitoyl phosphatidate + holo-[acyl-carrier protein] | intracellular | 2.3.1.51 | - | -
MNXR62017_i | H(+) + holo-[acyl-carrier protein] + malonyl-CoA <=> CoA + a malonyl-[acp] | intracellular | 2.3.1.39 | MetaCyc_GH49_131_MONOMER | -
MNXR37316_i | a 3-oxo-cis-Δ9-hexadecenoyl-[acp] + CO(2) + holo-[acyl-carrier protein] <=> a cis-Δ7-tetradecenoyl-[acp] + a malonyl-[acp] | intracellular | 2.3.1.41 | MetaCyc_GH49_127_MONOMER | -
MNXR20967_i | H(+) + a trans-Δ3-cis-Δ7-tetradecenoyl-[acp] + NADPH <=> a cis-Δ7-tetradecenoyl-[acp] + NADP(+) | intracellular | 1.3.1.10 | - | -
MNXR20971_i | H(+) + a trans-Δ3-cis-Δ9-hexadecenoyl-[acp] + NADPH <=> NADP(+) + a palmitoleoyl-[acp] | intracellular | 1.3.1.10 | - | -
MNXR36778_i | a 3-oxo-cis-vaccenoyl-[acp] + CO(2) + holo-[acyl-carrier protein] <=> a palmitoleoyl-[acp] + a malonyl-[acp] | intracellular | 2.3.1.179 | - | -
MNXR37880_i | CO(2) + a 3-oxo-hexanoyl-[acp] + holo-[acyl-carrier protein] <=> a butyryl-[acp] + a malonyl-[acp] | intracellular | 2.3.1.41 | MetaCyc_GH49_127_MONOMER | -
MNXR23948_i | H(+) + NADH(2-) + a crotonyl-[acp] <=> a butyryl-[acp] + NAD(+) | intracellular | 1.3.1.9 | - | -
MNXR63792_i | H(+) + a butyryl-[acp] + malonyl-CoA <=> CoA + CO(2) + a 3-oxo-hexanoyl-[acp] | intracellular | 2.3.1.41 | MetaCyc_GH49_127_MONOMER | -
MNXR23864_i | H(+) + NADPH + a 3-oxo-hexanoyl-[acp] <=> an (R)-3-hydroxyhexanoyl-[acp] + NADP(+) | intracellular | 1.1.1.100 | MetaCyc_GH49_957_MONOMER or MetaCyc_GH49_1144_MONOMER | -
MNXR23865_i | H2O + a trans hex-2-enoyl-[acp] <=> an (R)-3-hydroxyhexanoyl-[acp] | intracellular | 4.2.1.59 | - | -
MNXR64079_i | H(+) + a cis,cis-delta17,29-3-oxo-C48:2-[acp] + NADPH <=> a cis,cis-delta17,29-3-hydroxyC48:2-[acp] + NADP(+) | intracellular | 1.1.1.100 | MetaCyc_GH49_957_MONOMER or MetaCyc_GH49_1144_MONOMER | -
MNXR64021_i | H(+) + a cis-delta11-3-oxo-C30:1-[acp] + NADPH <=> a cis-delta11-3-hydroxyC30:1-[acp] + NADP(+) | intracellular | 1.1.1.100 | MetaCyc_GH49_957_MONOMER or MetaCyc_GH49_1144_MONOMER | -
MNXR23882_i | H(+) + NADPH + a 3-oxo-palmitoyl-[acp] <=> an (R)-3-hydroxypalmitoyl-[acp] + NADP(+) | intracellular | 1.1.1.100 | MetaCyc_GH49_957_MONOMER or MetaCyc_GH49_1144_MONOMER | -
MNXR20008_i | H2O + a trans hexadecenoyl-[acp] <=> an (R)-3-hydroxypalmitoyl-[acp] | intracellular | 4.2.1.59 | - | -
MNXR64043_i | H(+) + a cis-delta21-3-oxo-C40:1-[acp] + NADPH <=> a cis-delta21-3-hydroxyC40:1-[acp] + NADP(+) | intracellular | 1.1.1.100 | MetaCyc_GH49_957_MONOMER or MetaCyc_GH49_1144_MONOMER | -
MNXR64012_i | H(+) + a cis-delta19-3-oxo-C38:1-[acp] + NADPH <=> a cis-delta19-3-hydroxyC38:1-[acp] + NADP(+) | intracellular | 1.1.1.100 | MetaCyc_GH49_957_MONOMER or MetaCyc_GH49_1144_MONOMER | -
MNXR64031_i | H(+) + a cis,cis-delta13,25-3-oxo-C44:2-[acp] + NADPH <=> a cis,cis-delta13,25-3-hydroxyC44:2-[acp] + NADP(+) | intracellular | 1.1.1.100 | MetaCyc_GH49_957_MONOMER or MetaCyc_GH49_1144_MONOMER | -
MNXR23892_i | H(+) + a 3-oxo-cis-vaccenoyl-[acp] + NADPH <=> a (R)-3-hydroxy-cis-vaccenoyl-[acp] + NADP(+) | intracellular | 1.1.1.100 | MetaCyc_GH49_957_MONOMER or MetaCyc_GH49_1144_MONOMER | -
MNXR23893_i | a (R)-3-hydroxy-cis-vaccenoyl-[acp] <=> a cis-vaccen-2-enoyl-[acp] + H2O | intracellular | 4.2.1.59 | - | -
MNXR23894_i | H(+) + a cis-vaccen-2-enoyl-[acp] + NADPH <=> a cis-vaccenoyl-[acp] + NADP(+) | intracellular | - | - | -
MNXR37890_i | H(+) + cis-vaccenate + holo-[acyl-carrier protein] <=> a cis-vaccenoyl-[acp] + H2O | intracellular | 3.1.2.14 | - | -
MNXR20965_i | H(+) + a 3-oxo-cis-Δ7-tetradecenoyl-[acp] + NADPH <=> a 3R-hydroxy cis Δ7-tetradecenoyl-[acp] + NADP(+) | intracellular | 1.1.1.100 | MetaCyc_GH49_957_MONOMER or MetaCyc_GH49_1144_MONOMER | -
MNXR20966_i | a 3R-hydroxy cis Δ7-tetradecenoyl-[acp] <=> a trans-Δ3-cis-Δ7-tetradecenoyl-[acp] + H2O | intracellular | 4.2.1.59 | - | -
MNXR64085_i | H(+) + a cis,cis-delta11,29-3-oxo-C48:2-[acp] + NADPH <=> a cis,cis-delta11,29-3-hydroxy C48:2-[acp] + NADP(+) | intracellular | 1.1.1.100 | MetaCyc_GH49_957_MONOMER or MetaCyc_GH49_1144_MONOMER | -
MNXR64074_i | H(+) + a cis,cis-delta21,39-3-oxo-C58:2-[acp] + NADPH <=> a cis,cis-delta21,39-3-hydroxyC58:2-[acp] + NADP(+) | intracellular | 1.1.1.100 | MetaCyc_GH49_957_MONOMER or MetaCyc_GH49_1144_MONOMER | -
MNXR64040_i | H(+) + a cis,cis-delta7,19-3-oxo-C38:2-[acp] + NADPH <=> a cis,cis-delta7,19-3-hydroxyC38:2-[acp] + NADP(+) | intracellular | 1.1.1.100 | MetaCyc_GH49_957_MONOMER or MetaCyc_GH49_1144_MONOMER | -
MNXR21510_i | H(+) + a 3-oxo-pimelyl-[acp] methyl ester + NADPH <=> a 3R-hydroxypimelyl-[acp] methyl ester + NADP(+) | intracellular | 1.1.1.100 | MetaCyc_GH49_957_MONOMER or MetaCyc_GH49_1144_MONOMER | -
MNXR64091_i | H(+) + a cis,cis-delta19,31-3-oxo-C50:2-[acp] + NADPH <=> a cis,cis-delta19,31-3-hydroxyC50:2-[acp] + NADP(+) | intracellular | 1.1.1.100 | MetaCyc_GH49_957_MONOMER or MetaCyc_GH49_1144_MONOMER | -
MNXR24442_i | NADPH + a 3-oxo-behenoyl-[acp] <=> NADP(+) + a (R)-3-hydroxybehenoyl-[acp] | intracellular | 1.1.1.100 | MetaCyc_GH49_957_MONOMER or MetaCyc_GH49_1144_MONOMER | -
MNXR64024_i | H(+) + a cis,cis-delta5,23-3-oxo-C42:2-[acp] + NADPH <=> a cis,cis-delta5,23-3-hydroxyC42:2-[acp] + NADP(+) | intracellular | 1.1.1.100 | MetaCyc_GH49_957_MONOMER or MetaCyc_GH49_1144_MONOMER | -
MNXR64017_i | H(+) + a cis,cis-delta15,33-3-oxo-C52:2-[acp] + NADPH <=> a cis,cis-delta15,33-3-hydroxy C52:2-[acp] + NADP(+) | intracellular | 1.1.1.100 | MetaCyc_GH49_957_MONOMER or MetaCyc_GH49_1144_MONOMER | -
MNXR23932_i | H(+) + a 3-oxo-stearoyl-[acp] + NADPH <=> a (R)-3-hydroxystearoyl-[acp] + NADP(+) | intracellular | 1.1.1.100 | MetaCyc_GH49_957_MONOMER or MetaCyc_GH49_1144_MONOMER | -
MNXR23933_i | a trans-octadec-2-enoyl-[acp] + H2O <=> a (R)-3-hydroxystearoyl-[acp] | intracellular | 4.2.1.59 | - | -
MNXR64080_i | H(+) + a cis-delta5-3-oxo-C24:1-[acp] + NADPH <=> a cis-delta5-3-hydroxyC24:1-[acp] + NADP(+) | intracellular | 1.1.1.100 | MetaCyc_GH49_957_MONOMER or MetaCyc_GH49_1144_MONOMER | -
MNXR64056_i | H(+) + a cis,cis-delta7,25-3-oxo-C44:2-[acp] + NADPH <=> a cis,cis-delta7,25-3-hydroxyC44:2-[acp] + NADP(+) | intracellular | 1.1.1.100 | MetaCyc_GH49_957_MONOMER or MetaCyc_GH49_1144_MONOMER | -
MNXR62742_i | H(+) + NADPH + a 3-oxo-docosapentaenoyl [acp] <=> NADP(+) + 3R-hydroxy-docosapentaenoyl [acp] | intracellular | 1.1.1.100 | MetaCyc_GH49_957_MONOMER or MetaCyc_GH49_1144_MONOMER | -
MNXR20969_i | H(+) + a 3-oxo-cis-Δ9-hexadecenoyl-[acp] + NADPH <=> a 3R-hydroxy cis Δ9-hexadecenoyl-[acp] + NADP(+) | intracellular | 1.1.1.100 | MetaCyc_GH49_957_MONOMER or MetaCyc_GH49_1144_MONOMER | -
MNXR20970_i | a 3R-hydroxy cis Δ9-hexadecenoyl-[acp] <=> a trans-Δ3-cis-Δ9-hexadecenoyl-[acp] + H2O | intracellular | 4.2.1.59 | - | -
MNXR64086_i | H(+) + a cis-delta17-3-oxo-C36:1-[acp] + NADPH <=> a cis-delta17-3-hydroxyC36:1-[acp] + NADP(+) | intracellular | 1.1.1.100 | MetaCyc_GH49_957_MONOMER or MetaCyc_GH49_1144_MONOMER | -
MNXR62733_i | H(+) + NADPH + 3-oxo-eicosatrienoyl-CoA <=> NADP(+) + 3-hydroxy-eicosatrienoyl-CoA | intracellular | 1.1.1.100 | MetaCyc_GH49_957_MONOMER or MetaCyc_GH49_1144_MONOMER | -
MNXR23861_i | H(+) + NADPH + an acetoacetyl-[acp] <=> NADP(+) + a (R)-3-hydroxybutanoyl-[acp] | intracellular | 1.1.1.100 | MetaCyc_GH49_957_MONOMER or MetaCyc_GH49_1144_MONOMER | -
MNXR20006_i | H2O + a crotonyl-[acp] <=> a (R)-3-hydroxybutanoyl-[acp] | intracellular | 4.2.1.59 | - | -
MNXR64075_i | H(+) + a cis,cis-delta11,23-3-oxo-C42:2-[acp] + NADPH <=> a cis,cis-delta11,23-3-hydroxyC42:2-[acp] + NADP(+) | intracellular | 1.1.1.100 | MetaCyc_GH49_957_MONOMER or MetaCyc_GH49_1144_MONOMER | -
MNXR23874_i | H(+) + NADPH + a 3-oxo-dodecanoyl-[acp] <=> a (R)-3-hydroxydodecanoyl-[acp] + NADP(+) | intracellular | 1.1.1.100 | MetaCyc_GH49_957_MONOMER or MetaCyc_GH49_1144_MONOMER | -
MNXR23875_i | H2O + a trans dodec-2-enoyl-[acp] <=> a (R)-3-hydroxydodecanoyl-[acp] | intracellular | 4.2.1.59 | - | -
MNXR64058_i | H(+) + a cis,cis-delta5,17-3-oxo-C36:2-[acp] + NADPH <=> a cis,cis-delta5,17-3-hydroxyC36:2[acp] + NADP(+) | intracellular | 1.1.1.100 | MetaCyc_GH49_957_MONOMER or MetaCyc_GH49_1144_MONOMER | -
MNXR64025_i | H(+) + a cis,cis-delta17,35-3-oxo-C54:2-[acp] + NADPH <=> a cis,cis-delta17,35-3-hydroxyC54:2-[acp] + NADP(+) | intracellular | 1.1.1.100 | MetaCyc_GH49_957_MONOMER or MetaCyc_GH49_1144_MONOMER | -
MNXR23871_i | H(+) + NADPH + a 3-oxo-decanoyl-[acp] <=> NADP(+) + an (R)-3-hydroxydecanoyl-[acp] | intracellular | 1.1.1.100 | MetaCyc_GH49_957_MONOMER or MetaCyc_GH49_1144_MONOMER | -
MNXR20342_i | H2O + a trans-Δ2-decenoyl-[acp] <=> an (R)-3-hydroxydecanoyl-[acp] | intracellular | 4.2.1.59 | - | -
MNXR64037_i | H(+) + a cis,cis-delta9,21-3-oxo-C40:2-[acp] + NADPH <=> a cis,cis-delta9,21-3-hydroxyC40:2-[acp] + NADP(+) | intracellular | 1.1.1.100 | MetaCyc_GH49_957_MONOMER or MetaCyc_GH49_1144_MONOMER | -
MNXR23868_i | H(+) + NADPH + a 3-oxo-octanoyl-[acp] <=> a (R)-3-hydroxyoctanoyl-[acp] + NADP(+) | intracellular | 1.1.1.100 | MetaCyc_GH49_957_MONOMER or MetaCyc_GH49_1144_MONOMER | -